AGORA2 Klebsiella pneumoniae ERR2221368: Purine synthesis
Organism: Klebsiella pneumoniae ERR2221368
13 reactions and 12 genes.
Reactions are grouped by the subsystem they have in other AGORA2 strains.

1. adenylsuccinate lyase (ADSL1r), EC 4.3.2.2
   N6-(1,2-Dicarboxyethyl)-AMP <=> AMP + Fumarate  (cytoplasm)
   Genes: ERR2221368.contigs.RAST.CDS.1563
   Rhea 16856; KEGG R01083; MetaNetX MNXR95493

2. adenylosuccinate lyase (ADSL2r), EC 4.3.2.2
   (S)-2-[5-Amino-1-(5-phospho-D-ribosyl)imidazole-4-carboxamido]succinate <=> 5-Amino-1-(5-Phospho-D-ribosyl)imidazole-4-carboxamide + Fumarate  (cytoplasm)
   Genes: ERR2221368.contigs.RAST.CDS.1563
   MetaNetX MNXR95494

3. Phosphoribosylaminoimidazolecarboxamide Formyltransferase (AICART), EC 2.1.2.3
   10-Formyltetrahydrofolate + 5-Amino-1-(5-Phospho-D-ribosyl)imidazole-4-carboxamide <=> 5-Formamido-1-(5-phospho-D-ribosyl)imidazole-4-carboxamide + 5,6,7,8-Tetrahydrofolate  (cytoplasm)
   Genes: ERR2221368.contigs.RAST.CDS.3058 and ERR2221368.contigs.RAST.CDS.3058
   Rhea 22195; KEGG R04560; MetaNetX MNXR95639

4. IMP Cyclohydrolase (IMPC), EC 2.1.2.3, 3.5.4.10
   H2O + IMP <=> 5-Formamido-1-(5-phospho-D-ribosyl)imidazole-4-carboxamide  (cytoplasm)
   Genes: ERR2221368.contigs.RAST.CDS.3058 and ERR2221368.contigs.RAST.CDS.3058
   Rhea 18448; KEGG R01127; MetaNetX MNXR100783

5. Glutamine Phosphoribosyldiphosphate Amidotransferase (GLUPRT), EC 2.4.2.14
   L-glutamine + H2O + 5-Phospho-alpha-D-ribose 1-diphosphate => L-glutamate + Diphosphate + 5-Phospho-beta-D-ribosylamine  (cytoplasm)
   Genes: ERR2221368.contigs.RAST.CDS.4066
   Rhea 14908; KEGG R01072; MetaNetX MNXR100287

6. phosphoribosylglycinamide synthetase (PRAGS), EC 6.3.4.13
   ATP + Glycine + 5-Phospho-beta-D-ribosylamine => ADP + N1-(5-Phospho-D-ribosyl)glycinamide + H+ + phosphate  (cytoplasm)
   Genes: ERR2221368.contigs.RAST.CDS.3059
   MetaNetX MNXR69784

7. phosphoribosylglycinamide formyltransferase, irreversible (GARFTi), EC 2.1.2.2
   10-Formyltetrahydrofolate + N1-(5-Phospho-D-ribosyl)glycinamide => N2-Formyl-N1-(5-phospho-D-ribosyl)glycinamide + H+ + 5,6,7,8-Tetrahydrofolate  (cytoplasm)
   Genes: ERR2221368.contigs.RAST.CDS.680
   MetaNetX MNXR2551

8. Phosphoribosylformylglycinamidine Synthase (PRFGS), EC 6.3.5.3
   ATP + N2-Formyl-N1-(5-phospho-D-ribosyl)glycinamide + L-glutamine + H2O => ADP + 2-(Formamido)-N1-(5-phospho-D-ribosyl)acetamidine + L-glutamate + H+ + phosphate  (cytoplasm)
   Genes: ERR2221368.contigs.RAST.CDS.622 and unknown gene and ERR2221368.contigs.RAST.CDS.622
   MetaNetX MNXR103165

9. phosphoribosylaminoimidazole synthase (PRAIS), EC 6.3.3.1
   ATP + 2-(Formamido)-N1-(5-phospho-D-ribosyl)acetamidine => ADP + 5-amino-1-(5-phospho-D-ribosyl)imidazole + 2 H+ + phosphate  (cytoplasm)
   Genes: ERR2221368.contigs.RAST.CDS.681
   MetaNetX MNXR103157

10. Phosphoribosylaminoimidazole carboxylase (AIRC4), EC 4.1.1.21
   5-amino-1-(5-phospho-D-ribosyl)imidazole + ATP + Bicarbonate => 5-amino-1-(5-phospho-D-ribosyl)imidazole-4-carboxylate + ADP + H+ + phosphate  (cytoplasm)
   Genes: ERR2221368.contigs.RAST.CDS.1651 and ERR2221368.contigs.RAST.CDS.1652
   MetaNetX MNXR79878

11. phosphoribosylaminoimidazolesuccinocarboxamide synthase (PRASCSi), EC 6.3.2.6
   5-amino-1-(5-phospho-D-ribosyl)imidazole-4-carboxylate + L-aspartate + ATP => (S)-2-[5-Amino-1-(5-phospho-D-ribosyl)imidazole-4-carboxamido]succinate + ADP + H+ + phosphate  (cytoplasm)
   Genes: ERR2221368.contigs.RAST.CDS.697
   MetaNetX MNXR103158

12. GAR transformylase-T (GART), EC 2.1.2.-
   ATP + Formate + N1-(5-Phospho-D-ribosyl)glycinamide => ADP + N2-Formyl-N1-(5-phospho-D-ribosyl)glycinamide + H+ + phosphate  (cytoplasm)
   Genes: ERR2221368.contigs.RAST.CDS.4275
   MetaNetX MNXR2552

13. Insosine Kinase (INSK), EC 2.7.1.73
   ATP + Inosine => ADP + H+ + IMP  (cytoplasm)
   Genes: ERR2221368.contigs.RAST.CDS.1671
   Rhea 21143; KEGG R01131; MetaNetX MNXR100845